One subsystem of Path2Models BMID000000142260, a genome-scale metabolic model of Candidatus Nitrosopumilus koreensis AR1: 5 reactions and 5 genes.
The model assigns no subsystems; reactions are grouped by the KEGG pathway of their KEGG reaction, so a group may be only a fragment of its pathway. Arrows are two-way because the pipeline did not curate directions.

- beta-D-glucose 6-phosphate(2-) <=> 1D-myo-inositol 3-phosphate(2-) in the intracellular. 1D-myo-inositol-3-phosphate lyase (isomerizing) (EC 5.5.1.4), encoded by NKOR_RS03350 [NKOR_03370].
- H2O + 1D-myo-inositol 3-phosphate(2-) <=> myo-inositol + phosphate in the intracellular. 1D-myo-Inositol 3-phosphate phosphohydrolase (EC 3.1.3.25), encoded by NKOR_RS01200 [NKOR_01185].
- H(+) + dTDP-4-dehydro-6-deoxy-L-mannose(2-) + NADPH <=> NADP(+) + dTDP-6-deoxy-beta-L-mannose in the intracellular. dTDP-6-deoxy-L-talose:NADP+ 4-oxidoreductase (EC 1.1.1.133, 1.1.1.134), encoded by NKOR_RS00430 [NKOR_00430].
- dTDP-4-dehydro-6-deoxy-L-mannose(2-) <=> dTDP-4-dehydro-6-deoxy-alpha-D-glucose in the intracellular. dTDP-4-dehydro-6-deoxy-D-glucose 3,5-epimerase (EC 5.1.3.13), encoded by rfbC [NKOR_00455].
- beta-D-glucose 6-phosphate(2-) <=> alpha-D-glucose 1-phosphate(2-) in the intracellular. alpha-D-Glucose 1-phosphate 1,6-phosphomutase (EC 5.4.2.2, 5.4.2.5), encoded by glmM [NKOR_00960].

Genes: NKOR_RS01200, NKOR_RS03350, NKOR_RS00430, rfbC, glmM

Subsystem: Streptomycin biosynthesis